Protein lipoylation via endogenous pathway in Massilia oculi

Class: Protein modification. Proteins placed by automatic annotation (unreviewed entries).

Sub-pathway: protein N(6)-(lipoyl)lysine from octanoyl-[acyl-carrier-protein]
Step 1 of 2: lipoyl(octanoyl) transferase (EC 2.3.1.181). Genes: lipB (DIR46_13960, A0A2S2DJD8)
  octanoyl-[ACP] + L-lysyl-[protein] = N(6)-octanoyl-L-lysyl-[protein] + holo-[ACP] + H(+) [RHEA:17665]
Step 2 of 2: lipoyl synthase (EC 2.8.1.8). Genes: lipA (DIR46_13965, A0A2S2DJ94)
  [[Fe-S] cluster scaffold protein carrying a second [4Fe-4S](2+) cluster] + N(6)-octanoyl-L-lysyl-[protein] + 2 oxidized [2Fe-2S]-[ferredoxin] + 2 S-adenosyl-L-methionine + 4 H(+) = [[Fe-S] cluster scaffold protein] + N(6)-[(R)-dihydrolipoyl]-L-lysyl-[protein] + 4 Fe(3+) + 2 hydrogen sulfide + 2 5'-deoxyadenosine + 2 L-methionine + 2 reduced [2Fe-2S]-[ferredoxin] [RHEA:16585]
